Organism: Capnocytophaga leadbetteri. Proteins placed by automatic annotation (unreviewed entries).

Sub-pathway: L-threonine from L-aspartate
Step 1 of 5: aspartate kinase (EC 2.7.2.4). Genes: CGC53_08225 (A0A250FCU5)
  L-aspartate + ATP = 4-phospho-L-aspartate + ADP [RHEA:23776]
Step 1 of 5: aspartate kinase (EC 2.7.2.4); homoserine dehydrogenase (EC 1.1.1.3). Genes: CGC53_03620 (A0A250F8N9)
  L-aspartate + ATP = 4-phospho-L-aspartate + ADP [RHEA:23776]
  L-homoserine + NAD(+) = L-aspartate 4-semialdehyde + NADH + H(+) [RHEA:15757]
  L-homoserine + NADP(+) = L-aspartate 4-semialdehyde + NADPH + H(+) [RHEA:15761]
Step 2 of 5: aspartate-semialdehyde dehydrogenase (EC 1.2.1.11). Genes: asd (CGC53_01035, A0A250F7D2)
  L-aspartate 4-semialdehyde + phosphate + NADP(+) = 4-phospho-L-aspartate + NADPH + H(+) [RHEA:24284]

Pathway: L-threonine biosynthesis (amino-acid biosynthesis) in Capnocytophaga leadbetteri.
